Pathway: RNA polymerase - Pseudomonas monsensis
KEGG pathway pmoe03020
Organism: Pseudomonas monsensis (Prokaryotes > Bacteria > other Gammaproteobacteria > Pseudomonas)
Projected from a reference pathway through KEGG orthologs, so not all of it need apply to this organism.
Class: Genetic Information Processing > Transcription

Genes
* rpoB (HV782_026245): DNA-directed RNA polymerase subunit beta [K03043; EC 2.7.7.6]
* rpoC (HV782_026240): DNA-directed RNA polymerase subunit beta' [K03046; EC 2.7.7.6]
* rpoA (HV782_026085): DNA-directed RNA polymerase subunit alpha [K03040; EC 2.7.7.6]
* rpoZ (HV782_000180): DNA-directed RNA polymerase subunit omega [K03060; EC 2.7.7.6]
